AGORA2 Treponema succinifaciens DSM 2489: N-glycan degradation
Organism: Treponema succinifaciens DSM 2489
5 reactions and 9 genes.

1. 1-beta-Aspartyl-N-acetyl-D-glucosaminylamine L-asparaginohydrolase
   N4-(Acetyl-Beta-D-Glucosaminyl)Asparagine + H2O ⇌ N-acetyl-D-glucosamine + L-asparagine  (cytosol)
   Genes: TRESU_RS03055_CDS_1

2. Acylneuraminyl hydrolase
   N-acetylneuraminate + GT1b ⇌ GQ1 + H2O  (cytosol)
   Genes: TRESU_RS02055_CDS_1 or TRESU_RS02055

3. Acylneuraminyl hydrolase
   N-acetylneuraminate + D-galactosyl-N-acylsphingosine + H+ ⇌ N-Acetylneuraminyl-Galactosylceramide + H2O  (cytosol)
   Genes: TRESU_RS02055_CDS_1 or TRESU_RS02055

4. Acyl-CoA:beta-D-galactoside 6-acetyltransferase
   Acetyl-CoA + beta-D-Galactoside ⇌ 6-Acetyl-beta-D-galactoside + CoA  (cytosol)
   Genes: TRESU_RS06260

5. D-Galactosyl-N-acetyl-D-galactosaminyl-(N-acetylneuraminyl)-D- galactosyl-D-glucosylceramide galactohydrolase
   ganglioside GM1 + H2O ⇌ N-Acetyl-D-galactosaminyl-1,4-beta-N-acetylneuraminyl-2,3-alpha-D- galactosyl-1,4-beta-D-glucosylceramide + D-Galactose  (cytosol)
   Genes: TRESU_RS11150_CDS_1 or TRESU_RS09115 or TRESU_RS09115_CDS_1 or TRESU_RS11150 or TRESU_RS10220